A KEGG organism pathway
Organism: Collimonas fungivorans (Prokaryotes > Bacteria > Betaproteobacteria > Collimonas)
Genes are placed on KEGG's reference pathway by orthology. The organism may not use every step.

Reactions:
* Formamide => Ammonia. Formamide + H2O <=> Formate + Ammonia (R00524, EC 3.5.1.49). Catalysed by formamidase: fmdA (CFU_2924).
* L-Asparagine => L-Aspartate. L-Asparagine + H2O <=> L-Aspartate + Ammonia (R00485, EC 3.5.1.1). Catalysed by L-asparaginase: aspG (CFU_4432); L-asparaginase / beta-aspartyl-peptidase: ansA (CFU_0597).
* 3-Cyano-L-alanine => gamma-Glutamyl-beta-cyanoalanine. 3-Cyano-L-alanine + L-Glutamate <=> gamma-Glutamyl-beta-cyanoalanine + H2O (R03970, EC 2.3.2.2). Catalysed by gamma-glutamyltranspeptidase / glutathione hydrolase: ggt (CFU_0348), ggt2 (CFU_2169), ggtA (CFU_1727), ggt3 (CFU_3805).
* 3-Aminopropiononitrile => gamma-Glutamyl-beta-aminopropiononitrile. 3-Aminopropiononitrile + L-Glutamate <=> gamma-Glutamyl-beta-aminopropiononitrile + H2O (R03971, EC 2.3.2.2). Catalysed by gamma-glutamyltranspeptidase / glutathione hydrolase: ggt, ggt2, ggtA, ggt3.
* Glycine <=> L-Serine. 5,10-Methylenetetrahydrofolate + Glycine + H2O <=> Tetrahydrofolate + L-Serine (R00945, EC 2.1.2.1). Catalysed by glycine hydroxymethyltransferase: glyA2 (CFU_3400), glyA (CFU_3106).

This pathway is Cyanoamino acid metabolism - Collimonas fungivorans.
KEGG pathway cfu00460
Class: Metabolism > Metabolism of other amino acids
